Arginine and proline metabolism in Mycobacterium brisbanense JCM15654
Subsystem of EMBL GEMs Mycobacterium brisbanense JCM15654, a genome-scale metabolic model of Mycobacterium brisbanense JCM15654. It holds 32 reactions and 45 genes.
The model file names no subsystems; reactions are grouped by the subsystem or pathway that their identifiers have in BiGG, VMH, KEGG or MetaCyc, so a group may be only a fragment of its pathway.

1. Acetylornithine deacetylase (ACODA), EC 3.5.1.16
   N2-Acetyl-L-ornithine + H2O -> Acetate + Ornithine  (cytosol)
   Genes: WP_062830414.1

2. Ornithine carbamoyltransferase (OCBT), EC 2.1.3.3
   Carbamoyl phosphate + Ornithine <-> L-Citrulline + H+ + Phosphate  (cytosol)
   Genes: WP_062830520.1

3. Argininosuccinate synthase (ARGSS), EC 6.3.4.5
   L-Aspartate + ATP + L-Citrulline -> AMP + N(omega)-(L-Arginino)succinate + H+ + Diphosphate  (cytosol)
   Genes: WP_029368233.1

4. Argininosuccinate lyase (ARGSL), EC 4.3.2.1
   N(omega)-(L-Arginino)succinate <-> L-Arginine + Fumarate  (cytosol)
   Genes: WP_062830521.1

5. Arginine decarboxylase (ARGDC), EC 4.1.1.19
   L-Arginine + H+ -> Agmatine + CO2  (cytosol)
   Genes: WP_062829687.1 or WP_062830838.1 or WP_084388691.1

6. Agmatinase (AGMT), EC 3.5.3.11
   Agmatine + H2O -> Putrescine + Urea  (cytosol)
   Genes: WP_029370613.1 or WP_062828818.1 or WP_084388584.1

7. Putrescine Transaminase (PTRCTA), EC 2.6.1.82
   2-Oxoglutarate + Putrescine -> 4-Aminobutanal + L-Glutamate  (cytosol)
   Genes: WP_029373260.1

8. Aminobutyraldehyde dehydrogenase (ABUTD), EC 1.2.1.3
   4-Aminobutanal + H2O + NAD+ -> 4-Aminobutanoate + 2 H+ + NADH  (cytosol)
   Genes: WP_062830738.1 or WP_062831638.1

9. 4-aminobutyrate transaminase (ABTA), EC 2.6.1.19
   4-Aminobutanoate + 2-Oxoglutarate -> L-Glutamate + Succinic semialdehyde  (cytosol)
   Genes: WP_029366099.1 or WP_062831158.1 or WP_062831667.1 or WP_062831891.1 or WP_062832329.1

10. N-acetylglutamate synthase (ACGS), EC 2.3.1.1
   Acetyl-CoA + L-Glutamate -> N-Acetyl-L-glutamate + CoA + H+  (cytosol)
   Genes: WP_029370104.1 or WP_062830553.1

11. Acetylglutamate kinase (ACGK), EC 2.7.2.8
   N-Acetyl-L-glutamate + ATP -> N-Acetyl-L-glutamyl 5-phosphate + ADP  (cytosol)
   Genes: WP_062830554.1

12. N-acetyl-g-glutamyl-phosphate reductase (AGPR), EC 1.2.1.38
   N-Acetyl-L-glutamate 5-semialdehyde + NADP+ + Phosphate <-> N-Acetyl-L-glutamyl 5-phosphate + H+ + NADPH  (cytosol)
   Genes: WP_062830518.1

13. Acetylornithine transaminase (ACOTA), EC 2.6.1.11
   N2-Acetyl-L-ornithine + 2-Oxoglutarate <-> N-Acetyl-L-glutamate 5-semialdehyde + L-Glutamate  (cytosol)
   Genes: WP_062830519.1 or WP_062831158.1

14. N-acetylornithine deacetylase (NACODA)
   N-Acetyl-L-glutamate 5-semialdehyde + H2O -> Acetate + L-Glutamate 5-semialdehyde  (cytosol)
   Genes: WP_062830414.1

15. L-glutamate 5-semialdehyde dehydratase (spontaneous) (G5SADs)
   L-Glutamate 5-semialdehyde -> 1-Pyrroline-5-carboxylate + H+ + H2O  (cytosol)
   Genes: none (spontaneous)

16. 1-pyrroline-5-carboxylate dehydrogenase (P5CD), EC 1.5.1.12
   1-Pyrroline-5-carboxylate + 2 H2O + NAD+ -> L-Glutamate + H+ + NADH  (cytosol)
   Genes: WP_062827133.1 or WP_062830701.1

17. Glutamate 5-kinase (GLU5K), EC 2.7.2.11
   ATP + L-Glutamate -> ADP + L-Glutamate 5-phosphate  (cytosol)
   Genes: WP_062827219.1

18. Glutamate-5-semialdehyde dehydrogenase (G5SD), EC 1.2.1.41
   L-Glutamate 5-phosphate + H+ + NADPH -> L-Glutamate 5-semialdehyde + NADP+ + Phosphate  (cytosol)
   Genes: WP_062827228.1

19. Glutamate 5 semialdehyde dehydrogenase (G5SD2), EC 1.2.1.41
   L-Glutamate 5-phosphate + H+ + NADH -> L-Glutamate 5-semialdehyde + NAD+ + Phosphate  (cytosol)
   Genes: WP_062827228.1

20. Pyrroline-5-carboxylate reductase (P5CR), EC 1.5.1.2
   1-Pyrroline-5-carboxylate + 2 H+ + NADPH -> NADP+ + L-Proline  (cytosol)
   Genes: WP_062829114.1

21. Proline dehydrogenase (PROD2), EC 1.5.99.8
   FAD + L-Proline -> 1-Pyrroline-5-carboxylate + FADH2 + H+  (cytosol)
   Genes: WP_062827133.1 or WP_062830702.1

22. Pyrroline-5-carboxylate reductase(nadh) (P5CRx), EC 1.5.99.8
   1-Pyrroline-5-carboxylate + 2 H+ + NADH -> NAD+ + L-Proline  (cytosol)
   Genes: WP_062829114.1

23. Succinate-semialdehyde dehydrogenase (NAD) (SSALx), EC 1.2.1.24
   H2O + NAD+ + Succinic semialdehyde -> 2 H+ + NADH + Succinate  (cytosol)
   Genes: WP_029372556.1 or WP_062829037.1 or WP_062830782.1 or WP_062831689.1 or WP_072278383.1 or (WP_029374120.1 and WP_062829037.1)

24. Succinate-semialdehyde dehydrogenase (NADP) (SSALy), EC 1.2.1.79
   H2O + NADP+ + Succinic semialdehyde -> 2 H+ + NADPH + Succinate  (cytosol)
   Genes: WP_029372556.1 or WP_029374120.1 or WP_062829037.1 or WP_062829691.1 or WP_062830151.1 or WP_062830782.1 or WP_062831689.1 or (WP_029374120.1 and WP_062829037.1)

25. L Arginine pyruvate transaminase (ARUH), EC 2.6.1.84
   L-Arginine + Pyruvate <-> L-Alanine + 2-Oxoarginine  (cytosol)
   Genes: WP_062830329.1

26. Oxoarginine decarboxylase (OARGDC), EC 4.1.1.75
   H+ + 2-Oxoarginine -> CO2 + 4-Guanidinobutanal  (cytosol)
   Genes: WP_062828610.1

27. 4 Guanidinobutanoate (GDBTALDH), EC 1.2.1.54
   H2O + NAD+ + 4-Guanidinobutanal -> 2 H+ + NADH + 4 Guanidinobutanoate  (cytosol)
   Genes: WP_062827694.1

28. 4-Guanidinobutanoate amidinohydrolase (GUDBUTNAH), EC 3.5.3.7
   H2O + 4 Guanidinobutanoate -> 4-Aminobutanoate + Urea  (cytosol)
   Genes: WP_062828609.1

29. Ornithine Decarboxylase (ORNDC), EC 4.1.1.17
   H+ + Ornithine -> CO2 + Putrescine  (cytosol)
   Genes: WP_062830838.1

30. Ornithine transaminase (ORNTA), EC 2.6.1.13
   2-Oxoglutarate + Ornithine -> L-Glutamate + L-Glutamate 5-semialdehyde  (cytosol)
   Genes: WP_029373260.1 or WP_062828045.1

31. Aminopeptidase (pro-gly) (AMPTASEPG)
   H2O + L-Prolinylglycine -> Glycine + L-Proline  (cytosol)
   Genes: WP_084388709.1

32. Carbamoyl-phosphate synthase (glutamine-hydrolysing) (CBPS), EC 6.3.5.5
   2 ATP + L-Glutamine + H2O + Bicarbonate -> 2 ADP + Carbamoyl phosphate + L-Glutamate + 2 H+ + Phosphate  (cytosol)
   Genes: WP_062831810.1 or WP_062831811.1